# Homologous recombination - Mycolicibacterium senegalense
KEGG pathway msen03440
Organism: Mycolicibacterium senegalense (Prokaryotes > Bacteria > Actinomycetota > Mycolicibacterium)
Projected from a reference pathway through KEGG orthologs, so not all of it need apply to this organism.
Class: Genetic Information Processing > Replication and repair

## Genes
- K3U95_10045: single-stranded DNA-binding protein [K03111]
- K3U95_28720: single-stranded DNA-binding protein [K03111]
- recF (K3U95_00020): DNA replication/repair protein RecF [K03629]
- recO (K3U95_16520): DNA repair protein RecO [K03584]
- recR (K3U95_26935): recombination mediator RecR [K06187]
- recA (K3U95_17075): recombinase RecA [K03553]
- polA (K3U95_14810): DNA polymerase I [K02335; EC 2.7.7.7]
- ruvA (K3U95_11045): Holliday junction branch migration protein RuvA [K03550]
- ruvB (K3U95_11050): Holliday junction branch migration DNA helicase RuvB [K03551; EC 5.6.2.4]
- ruvC (K3U95_11040): crossover junction endodeoxyribonuclease RuvC [K01159; EC 3.1.21.10]
- recG (K3U95_18210): ATP-dependent DNA helicase RecG [K03655; EC 5.6.2.4]
- recB (K3U95_05840): exodeoxyribonuclease V subunit beta [K03582; EC 3.1.11.5]
- recC (K3U95_05845): exodeoxyribonuclease V subunit gamma [K03583; EC 3.1.11.5]
- recD (K3U95_05835): exodeoxyribonuclease V subunit alpha [K03581; EC 3.1.11.5]
- dnaE (K3U95_12165): DNA polymerase III subunit alpha [K02337; EC 2.7.7.7]
- dnaN (K3U95_00010): DNA polymerase III subunit beta [K02338; EC 2.7.7.7]
- K3U95_26965: DNA polymerase III subunits gamma/tau [K02343; EC 2.7.7.7]
- holA (K3U95_10435): DNA polymerase III subunit delta [K02340; EC 2.7.7.7]
- K3U95_26275: DNA polymerase III subunit delta' [K02341; EC 2.7.7.7]
- K3U95_15570: DEDD exonuclease domain-containing protein [K02342; EC 2.7.7.7]
- K3U95_26910: DEDDh family exonuclease [K02342; EC 2.7.7.7]
- K3U95_11610: primosomal protein N' [K04066; EC 5.6.2.4]
